A KEGG organism pathway
Organism: Methylocystis rosea (Prokaryotes > Bacteria > Alphaproteobacteria > Methylocystis)
Derived from the reference map by orthology, which does not show that the pathway is active here.

## Reactions
- trans-Hexadec-2-enoyl-CoA <=> (S)-3-Hydroxyhexadecanoyl-CoA. (S)-3-Hydroxyhexadecanoyl-CoA <=> trans-Hexadec-2-enoyl-CoA + H2O (R04738, EC 4.2.1.17). Catalysed by enoyl-CoA hydratase: EHO51_05680; 3-hydroxyacyl-CoA dehydrogenase / enoyl-CoA hydratase / 3-hydroxybutyryl-CoA epimerase: EHO51_10640.
- (S)-3-Hydroxyhexadecanoyl-CoA <=> 3-Oxopalmitoyl-CoA. (S)-3-Hydroxyhexadecanoyl-CoA + NAD+ <=> 3-Oxopalmitoyl-CoA + NADH + H+ (R04737, EC 1.1.1.35). Catalysed by 3-hydroxyacyl-CoA dehydrogenase / enoyl-CoA hydratase / 3-hydroxybutyryl-CoA epimerase: EHO51_10640.
- trans-Tetradec-2-enoyl-CoA <=> (S)-3-Hydroxytetradecanoyl-CoA. (S)-3-Hydroxytetradecanoyl-CoA <=> trans-Tetradec-2-enoyl-CoA + H2O (R04740, EC 4.2.1.17). Catalysed by enoyl-CoA hydratase: EHO51_05680; 3-hydroxyacyl-CoA dehydrogenase / enoyl-CoA hydratase / 3-hydroxybutyryl-CoA epimerase: EHO51_10640.
- (S)-3-Hydroxytetradecanoyl-CoA <=> 3-Oxotetradecanoyl-CoA. (S)-3-Hydroxytetradecanoyl-CoA + NAD+ <=> 3-Oxotetradecanoyl-CoA + NADH (R04739, EC 1.1.1.35). Catalysed by 3-hydroxyacyl-CoA dehydrogenase / enoyl-CoA hydratase / 3-hydroxybutyryl-CoA epimerase: EHO51_10640.
- 2-trans-Dodecenoyl-CoA <=> (S)-3-Hydroxydodecanoyl-CoA. (S)-3-Hydroxydodecanoyl-CoA <=> 2-trans-Dodecenoyl-CoA + H2O (R04170, EC 4.2.1.17). Catalysed by enoyl-CoA hydratase: EHO51_05680; 3-hydroxyacyl-CoA dehydrogenase / enoyl-CoA hydratase / 3-hydroxybutyryl-CoA epimerase: EHO51_10640.
- (S)-3-Hydroxydodecanoyl-CoA <=> 3-Oxododecanoyl-CoA. (S)-3-Hydroxydodecanoyl-CoA + NAD+ <=> 3-Oxododecanoyl-CoA + NADH + H+ (R04741, EC 1.1.1.35). Catalysed by 3-hydroxyacyl-CoA dehydrogenase / enoyl-CoA hydratase / 3-hydroxybutyryl-CoA epimerase: EHO51_10640.
- trans-Dec-2-enoyl-CoA <=> (S)-Hydroxydecanoyl-CoA. (S)-Hydroxydecanoyl-CoA <=> trans-Dec-2-enoyl-CoA + H2O (R04744, EC 4.2.1.17). Catalysed by enoyl-CoA hydratase: EHO51_05680; 3-hydroxyacyl-CoA dehydrogenase / enoyl-CoA hydratase / 3-hydroxybutyryl-CoA epimerase: EHO51_10640.
- trans-Oct-2-enoyl-CoA <=> (S)-3-Hydroxyoctanoyl-CoA. (S)-3-Hydroxyoctanoyl-CoA <=> trans-Oct-2-enoyl-CoA + H2O (R04746, EC 4.2.1.17). Catalysed by enoyl-CoA hydratase: EHO51_05680; 3-hydroxyacyl-CoA dehydrogenase / enoyl-CoA hydratase / 3-hydroxybutyryl-CoA epimerase: EHO51_10640.
- (S)-3-Hydroxyoctanoyl-CoA <=> 3-Oxooctanoyl-CoA. (S)-3-Hydroxyoctanoyl-CoA + NAD+ <=> 3-Oxooctanoyl-CoA + NADH + H+ (R04745, EC 1.1.1.35). Catalysed by 3-hydroxyacyl-CoA dehydrogenase / enoyl-CoA hydratase / 3-hydroxybutyryl-CoA epimerase: EHO51_10640.
- trans-Hex-2-enoyl-CoA <=> (S)-Hydroxyhexanoyl-CoA. (S)-Hydroxyhexanoyl-CoA <=> trans-Hex-2-enoyl-CoA + H2O (R04749, EC 4.2.1.17). Catalysed by enoyl-CoA hydratase: EHO51_05680; 3-hydroxyacyl-CoA dehydrogenase / enoyl-CoA hydratase / 3-hydroxybutyryl-CoA epimerase: EHO51_10640.
- (S)-Hydroxyhexanoyl-CoA <=> 3-Oxohexanoyl-CoA. (S)-Hydroxyhexanoyl-CoA + NAD+ <=> 3-Oxohexanoyl-CoA + NADH + H+ (R04748, EC 1.1.1.35). Catalysed by 3-hydroxyacyl-CoA dehydrogenase / enoyl-CoA hydratase / 3-hydroxybutyryl-CoA epimerase: EHO51_10640.
- 3-Oxohexanoyl-CoA <=> Butanoyl-CoA + Acetyl-CoA. Acetyl-CoA + Butanoyl-CoA <=> CoA + 3-Oxohexanoyl-CoA (R01177, EC 2.3.1.9). Catalysed by acetyl-CoA C-acetyltransferase: EHO51_03030, EHO51_10635, EHO51_11170.
- Crotonoyl-CoA <=> (S)-3-Hydroxybutanoyl-CoA. (S)-3-Hydroxybutanoyl-CoA <=> Crotonoyl-CoA + H2O (R03026, EC 4.2.1.17). Catalysed by enoyl-CoA hydratase: EHO51_05680; 3-hydroxyacyl-CoA dehydrogenase / enoyl-CoA hydratase / 3-hydroxybutyryl-CoA epimerase: EHO51_10640.
- (S)-3-Hydroxybutanoyl-CoA <=> Acetoacetyl-CoA. (S)-3-Hydroxybutanoyl-CoA + NAD+ <=> Acetoacetyl-CoA + NADH + H+ (R01975, EC 1.1.1.35). Catalysed by 3-hydroxyacyl-CoA dehydrogenase / enoyl-CoA hydratase / 3-hydroxybutyryl-CoA epimerase: EHO51_10640.
- Acetoacetyl-CoA <=> Acetyl-CoA. 2 Acetyl-CoA <=> CoA + Acetoacetyl-CoA (R00238, EC 2.3.1.9). Catalysed by acetyl-CoA C-acetyltransferase: EHO51_03030, EHO51_10635, EHO51_11170.
- Hexadecanoic acid <=> Palmitoyl-CoA. ATP + Hexadecanoic acid + CoA <=> AMP + Palmitoyl-CoA + Diphosphate (R01280, EC 6.2.1.3). Catalysed by long-chain-fatty-acid---CoA ligase: EHO51_02030.
- (S)-3-Hydroxybutanoyl-CoA <=> (R)-3-Hydroxybutanoyl-CoA (R03276, EC 5.1.2.3). Catalysed by 3-hydroxyacyl-CoA dehydrogenase / enoyl-CoA hydratase / 3-hydroxybutyryl-CoA epimerase: EHO51_10640.
- Acyl-carrier protein + Long-chain fatty acid <=> Long-chain acyl-[acyl-carrier protein]. ATP + Long-chain fatty acid + Acyl-carrier protein <=> AMP + Diphosphate + Long-chain acyl-[acyl-carrier protein] (R01406, EC 6.2.1.20). Catalysed by acyl-[acyl-carrier-protein]-phospholipid O-acyltransferase / long-chain-fatty-acid--[acyl-carrier-protein] ligase: EHO51_15440.
- Primary alcohol <=> Aldehyde. Primary alcohol + NAD+ <=> Aldehyde + NADH + H+ (R00623, EC 1.1.1.1). Catalysed by alcohol dehydrogenase, propanol-preferring: EHO51_09815.

Name of this pathway: Fatty acid degradation - Methylocystis rosea
KEGG pathway mros00071
Class: Metabolism > Lipid metabolism

## Modules complete in this genome
- beta-Oxidation, acyl-CoA synthesis (M00086)
